Tetrahydrofolylpolyglutamate biosynthesis in Uncinocarpus reesii 1704

Class: Cofactor biosynthesis. Proteins placed by automatic annotation (unreviewed entries).

Member: tetrahydrofolate synthase (EC 6.3.2.17). Genes: UREG_02756 (C4JHS0), UREG_02908 (C4JIP7)
  (6S)-5,6,7,8-tetrahydrofolyl-(gamma-L-Glu)(n) + L-glutamate + ATP = (6S)-5,6,7,8-tetrahydrofolyl-(gamma-L-Glu)(n+1) + ADP + phosphate + H(+) [RHEA:10580]
Member: dihydrofolate synthase (EC 6.3.2.12). Genes: UREG_05543 (C4JSV4)
  7,8-dihydropteroate + L-glutamate + ATP = 7,8-dihydrofolate + ADP + phosphate + H(+) [RHEA:23584]
